Gut microbiome atlas model msp_0889: Glyoxylate and dicarboxylate metabolism
Organism: unclassified Phascolarctobacterium (metagenomic species pangenome msp_0889)
5 reactions.
The model file names no subsystems; reactions are grouped by the subsystem or pathway that their identifiers have in BiGG, VMH, KEGG or MetaCyc, so a group may be only a fragment of its pathway.

- NAD + Formate -> NADH + CO2 in the cytosol. Formate:NAD+ oxidoreductase (EC 1.2.1.2), no gene assigned.
- NAD + Glycine + Tetrahydrofolate <-> NADH + CO2 + NH3 + 5-10-Methylenetetrahydrofolate in the cytosol. glycine synthase (EC 2.1.2.10), no gene assigned.
- H2O + 2-Phosphoglycolate -> Phosphate + H+ + Glycolate in the cytosol. 2-Phosphoglycolate phosphohydrolase (EC 3.1.3.18), no gene assigned.
- O2 + Glycolate -> H2O2 + Glyoxalate in the cytosol. (S)-2-Hydroxy-acid:oxygen 2-oxidoreductase (EC 1.1.3.15), no gene assigned.
- NADH + Glyoxalate + H+ -> NAD + Glycolate in the cytosol. Glycolate:NAD+ oxidoreductase (EC 1.1.1.26, 1.1.1.29), no gene assigned.